# Protein translocation > nucleus > nucleocytoplasmic transport > nuclear pore complex (NPC) > nuclear basket > nucleoporin (NUP50)

Organism: Actinidia chinensis
Source: MapMan bin assignment (PLAZA 5.0)

Genes assigned to this bin (4):
Actinidia01799 Actinidia08971 Actinidia14363 Actinidia32764

Identifier: 23.5.1.1.5.1
Parent bin: Protein translocation > nucleus > nucleocytoplasmic transport > nuclear pore complex (NPC) > nuclear basket
